Organism: Mus musculus (translated from human by orthology)

Regulation collected from pathway and interaction resources:
Ar (Androgen receptor) regulates transcription of [this gene product] [HTRIdb; PMID 20610535]
Binding partners, no direction known: Ppp1cc [HINT, Lit-BM-17; PMID 23080069, 33961781, 26186194]

Target: Kctd20
Identifier: Q8CDD8
Protein name: BTB/POZ domain-containing protein KCTD20